Pentose phosphate pathway in Sphingomonas montanisoli

Class: Carbohydrate degradation. Proteins placed by automatic annotation (unreviewed entries).

Sub-pathway: D-glyceraldehyde 3-phosphate and beta-D-fructose 6-phosphate from D-ribose 5-phosphate and D-xylulose 5-phosphate (non-oxidative stage)
Step 2 of 3: transaldolase (EC 2.2.1.2). Genes: fsa (FYJ91_18585, A0A5D9C0S8)
  D-sedoheptulose 7-phosphate + D-glyceraldehyde 3-phosphate = D-erythrose 4-phosphate + beta-D-fructose 6-phosphate [RHEA:17053]

Sub-pathway: D-ribulose 5-phosphate from D-glucose 6-phosphate (oxidative stage)
Step 1 of 3: glucose-6-phosphate dehydrogenase (NADP(+)) (EC 1.1.1.49); glucose-6-phosphate dehydrogenase [NAD(P)(+)] (EC 1.1.1.363). Genes: zwf (FYJ91_14550, A0A5D9C2T6), zwf (FYJ91_11810, A0A5D9C343)
  D-glucose 6-phosphate + NADP(+) = 6-phospho-D-glucono-1,5-lactone + NADPH + H(+) [RHEA:15841]
Step 2 of 3: 6-phosphogluconolactonase (EC 3.1.1.31). Genes: pgl (FYJ91_14555, A0A5D9C3C0)
  6-phospho-D-glucono-1,5-lactone + H2O = 6-phospho-D-gluconate + H(+) [RHEA:12556]
